Protein glycosylation in Glossina austeni

Class: Protein modification. Proteins placed by automatic annotation (unreviewed entries).

Member: alpha-1,3-mannosyl-glycoprotein 2-beta-N-acetylglucosaminyltransferase (EC 2.4.1.101). Genes: GAUT023572 (A0A1A9V2E7)
  N(4)-(alpha-D-Man-(1->3)-[alpha-D-Man-(1->3)-[alpha-D-Man-(1->6)]-alpha-D-Man-(1->6)]-beta-D-Man-(1->4)-beta-D-GlcNAc-(1->4)-beta-D-GlcNAc)-L-asparaginyl-[protein] (N-glucan mannose isomer 5A1,2) + UDP-N-acetyl-alpha-D-glucosamine = N(4)-{beta-D-GlcNAc-(1->2)-alpha-D-Man-(1->3)-[alpha-D-Man-(1->3)-[alpha-D-Man-(1->6)]-alpha-D-Man-(1->6)]-beta-D-Man-(1->4)-beta-D-GlcNAc-(1->4)-beta-D-GlcNAc}-L-asparaginyl-[protein] + UDP + H(+) [RHEA:11456]
Member: alpha-1,6-mannosyl-glycoprotein 2-beta-N-acetylglucosaminyltransferase (EC 2.4.1.143). Genes: GAUT003007 (A0A1A9UF98), GAUT041398 (A0A1A9VM59)
  an N(4)-{beta-D-GlcNAc-(1->2)-alpha-D-Man-(1->3)-[alpha-D-Man-(1->6)]-beta-D-Man-(1->4)-beta-D-GlcNAc-(1->4)-beta-D-GlcNAc}-L-asparaginyl-[protein] + UDP-N-acetyl-alpha-D-glucosamine = N(4)-{beta-D-GlcNAc-(1->2)-alpha-D-Man-(1->3)-[beta-D-GlcNAc-(1->2)-alpha-D-Man-(1->6)]-beta-D-Man-(1->4)-beta-D-GlcNAc-(1->4)-beta-D-GlcNAc}-L-asparaginyl-[protein] + UDP + H(+) [RHEA:12941]
Member: glycoprotein 6-alpha-L-fucosyltransferase (EC 2.4.1.68). Genes: GAUT017689 (A0A1A9UW33)
  N(4)-{beta-D-GlcNAc-(1->2)-alpha-D-Man-(1->3)-[beta-D-GlcNAc-(1->2)-alpha-D-Man-(1->6)]-beta-D-Man-(1->4)-beta-D-GlcNAc-(1->4)-beta-D-GlcNAc}-L-asparaginyl-[protein] + GDP-beta-L-fucose = an N(4)-{beta-D-GlcNAc-(1->2)-alpha-D-Man-(1->3)-[beta-D-GlcNAc-(1->2)-alpha-D-Man-(1->6)]-beta-D-Man-(1->4)-beta-D-GlcNAc-(1->4)-[alpha-L-Fuc-(1->6)]-beta-D-GlcNAc}-L-asparaginyl-[protein] + GDP + H(+) [RHEA:12985]
Member: UDP-N-acetylglucosamine--dolichyl-phosphate N-acetylglucosaminephosphotransferase (EC 2.7.8.15). Genes: GAUT017618 (A0A1A9UW00)
  a di-trans,poly-cis-dolichyl phosphate + UDP-N-acetyl-alpha-D-glucosamine = an N-acetyl-alpha-D-glucosaminyl-diphospho-di-trans,poly-cis-dolichol + UMP [RHEA:13289]
Member: xylosylprotein 4-beta-galactosyltransferase (EC 2.4.1.133). Genes: GAUT010133 (A0A1A9UN89)
  3-O-(beta-D-xylosyl)-L-seryl-[protein] + UDP-alpha-D-galactose = 3-O-(beta-D-galactosyl-(1->4)-beta-D-xylosyl)-L-seryl-[protein] + UDP + H(+) [RHEA:15297]
Member: dolichyl-phosphate-mannose--protein mannosyltransferase (EC 2.4.1.109). Genes: GAUT011181 (A0A1A9UPF5), GAUT016840 (A0A1A9UVB9), GAUT018979 (A0A1A9UXH9)
  a di-trans,poly-cis-dolichyl beta-D-mannosyl phosphate + L-seryl-[protein] = 3-O-(alpha-D-mannosyl)-L-seryl-[protein] + a di-trans,poly-cis-dolichyl phosphate + H(+) [RHEA:17377]
  a di-trans,poly-cis-dolichyl beta-D-mannosyl phosphate + L-threonyl-[protein] = 3-O-(alpha-D-mannosyl)-L-threonyl-[protein] + a di-trans,poly-cis-dolichyl phosphate + H(+) [RHEA:53396]
Member: dolichyl-phosphate beta-D-mannosyltransferase (EC 2.4.1.83). Genes: GAUT028209 (A0A1A9V7A8)
  a di-trans,poly-cis-dolichyl phosphate + GDP-alpha-D-mannose = a di-trans,poly-cis-dolichyl beta-D-mannosyl phosphate + GDP [RHEA:21184]
Member: dolichyl-diphosphooligosaccharide--protein glycotransferase (EC 2.4.99.18). Genes: GAUT002205 (A0A1A9UEI2), GAUT041350 (A0A1A9VM30)
  a di-trans,poly-cis-dolichyl diphosphooligosaccharide + L-asparaginyl-[protein] = N(4)-(oligosaccharide-(1->4)-N-acetyl-beta-D-glucosaminyl-(1->4)-N-acetyl-beta-D-glucosaminyl)-L-asparaginyl-[protein] + a di-trans,poly-cis-dolichyl diphosphate + H(+) [RHEA:22980]
Member: galactosylgalactosylxylosylprotein 3-beta-glucuronosyltransferase (EC 2.4.1.135). Genes: GAUT008688 (A0A1A9ULU4), GAUT021479 (A0A1A9V063), GAUT030267 (A0A1A9V9N1), GAUT042145 (A0A1A9VMY6), GAUT045027 (A0A1A9VRA0)
  3-O-(beta-D-galactosyl-(1->3)-beta-D-galactosyl-(1->4)-beta-D-xylosyl)-L-seryl-[protein] + UDP-alpha-D-glucuronate = 3-O-(beta-D-GlcA-(1->3)-beta-D-Gal-(1->3)-beta-D-Gal-(1->4)-beta-D-Xyl)-L-seryl-[protein] + UDP + H(+) [RHEA:24168]
Member: GDP-Man:Man1GlcNAc2-PP-dolichol alpha-1,3-mannosyltransferase (EC 2.4.1.132); GDP-Man:Man2GlcNAc2-PP-dolichol alpha-1,6-mannosyltransferase (EC 2.4.1.257). Genes: GAUT049433 (A0A1A9VW14)
  a beta-D-Man-(1->4)-beta-D-GlcNAc-(1->4)-alpha-D-GlcNAc-diphospho-di-trans,poly-cis-dolichol + GDP-alpha-D-mannose = an alpha-D-Man-(1->3)-beta-D-Man-(1->4)-beta-D-GlcNAc-(1->4)-alpha-D-GlcNAc-diphospho-di-trans,poly-cis-dolichol + GDP + H(+) [RHEA:29515]
  an alpha-D-Man-(1->3)-beta-D-Man-(1->4)-beta-D-GlcNAc-(1->4)-alpha-D-GlcNAc-diphospho-di-trans,poly-cis-dolichol + GDP-alpha-D-mannose = an alpha-D-Man-(1->3)-[alpha-D-Man-(1->6)]-beta-D-Man-(1->4)-beta-D-GlcNAc-(1->4)-alpha-D-GlcNAc-diphospho-di-trans,poly-cis-dolichol + GDP + H(+) [RHEA:29519]
Member: GDP-Man:Man3GlcNAc2-PP-dolichol alpha-1,2-mannosyltransferase (EC 2.4.1.131). Genes: GAUT024036 (A0A1A9V302)
  an alpha-D-Man-(1->3)-[alpha-D-Man-(1->6)]-beta-D-Man-(1->4)-beta-D-GlcNAc-(1->4)-alpha-D-GlcNAc-diphospho-di-trans,poly-cis-dolichol + 2 GDP-alpha-D-mannose = an alpha-D-Man-(1->2)-alpha-D-Man-(1->2)-alpha-D-Man-(1->3)-[alpha-D-Man-(1->6)]-beta-D-Man-(1->4)-beta-D-GlcNAc-(1->4)-alpha-D-GlcNAc-diphospho-di-trans,poly-cis-dolichol + 2 GDP + 2 H(+) [RHEA:29523]
Member: dolichyl-P-Man:Man7GlcNAc2-PP-dolichol alpha-1,6-mannosyltransferase (EC 2.4.1.260). Genes: GAUT003208 (A0A1A9UFH2)
  an alpha-D-Man-(1->2)-alpha-D-Man-(1->2)-alpha-D-Man-(1->3)-[alpha-D-Man-(1->2)-alpha-D-Man-(1->3)-alpha-D-Man-(1->6)]-beta-D-Man-(1->4)-beta-D-GlcNAc-(1->4)-alpha-D-GlcNAc-diphospho-di-trans,poly-cis-dolichol + a di-trans,poly-cis-dolichyl beta-D-mannosyl phosphate = an alpha-D-Man-(1->2)-alpha-D-Man-(1->2)-alpha-D-Man-(1->3)-[alpha-D-Man-(1->2)-alpha-D-Man-(1->3)-[alpha-D-Man-(1->6)]-alpha-D-Man-(1->6)]-beta-D-Man-(1->4)-beta-D-GlcNAc-(1->4)-alpha-D-GlcNAc-diphospho-di-trans,poly-cis-dolichol + a di-trans,poly-cis-dolichyl phosphate + H(+) [RHEA:29535]
Member. Genes: GAUT027519 (A0A1A9V6I4)
  3-O-[beta-D-Xyl-(1->4)-Rib-ol-P-Rib-ol-P-3-beta-D-GalNAc-(1->3)-beta-D-GlcNAc-(1->4)-(O-6-P-alpha-D-Man)]-Thr-[protein] + UDP-alpha-D-glucuronate = 3-O-[beta-D-GlcA-(1->3)-beta-D-Xyl-(1->4)-Rib-ol-P-Rib-ol-P-3-beta-D-GalNAc-(1->3)-beta-D-GlcNAc-(1->4)-(O-6-P-alpha-D-Man)]-Thr-[protein] + UDP + H(+) [RHEA:46860]
Member: polypeptide N-acetylgalactosaminyltransferase (EC 2.4.1.41). Genes: GAUT014673 (A0A1A9UTB8), GAUT047388 (A0A1A9VTU0)
  L-threonyl-[protein] + UDP-N-acetyl-alpha-D-galactosamine = a 3-O-[N-acetyl-alpha-D-galactosaminyl]-L-threonyl-[protein] + UDP + H(+) [RHEA:52424]
  L-seryl-[protein] + UDP-N-acetyl-alpha-D-galactosamine = a 3-O-[N-acetyl-alpha-D-galactosaminyl]-L-seryl-[protein] + UDP + H(+) [RHEA:23956]
Member: ditrans,polycis-polyprenyl diphosphate synthase [(2E,6E)-farnesyl diphosphate specific] (EC 2.5.1.87). Genes: GAUT015135 (A0A1A9UTX0)
  n isopentenyl diphosphate + (2E,6E)-farnesyl diphosphate = a di-trans,poly-cis-polyprenyl diphosphate + n diphosphate [RHEA:53008]
Member: dolichyl-phosphate-mannose--protein mannosyltransferase (EC 2.4.1.109). Genes: GAUT035991 (A0A1A9VFZ5), GAUT043708 (A0A1A9VPT3)
  a di-trans,poly-cis-dolichyl beta-D-mannosyl phosphate + L-threonyl-[protein] = 3-O-(alpha-D-mannosyl)-L-threonyl-[protein] + a di-trans,poly-cis-dolichyl phosphate + H(+) [RHEA:53396]
  a di-trans,poly-cis-dolichyl beta-D-mannosyl phosphate + L-seryl-[protein] = 3-O-(alpha-D-mannosyl)-L-seryl-[protein] + a di-trans,poly-cis-dolichyl phosphate + H(+) [RHEA:17377]
Member. Genes: GAUT024869 (A0A1A9V3T6)
  N(4)-(alpha-D-Man-(1->2)-alpha-D-Man-(1->2)-alpha-D-Man-(1->3)-[alpha-D-Man-(1->2)-alpha-D-Man-(1->3)-[alpha-D-Man-(1->2)-alpha-D-Man-(1->6)]-alpha-D-Man-(1->6)]-beta-D-Man-(1->4)-beta-D-GlcNAc-(1->4)-beta-D-GlcNAc)-L-asparaginyl-[protein] (N-glucan mannose isomer 9A1,2,3B1,2,3) + UDP-alpha-D-glucose = N(4)-(alpha-D-Glc-(1->3)-alpha-D-Man-(1->2)-alpha-D-Man-(1->2)-alpha-D-Man-(1->3)-[alpha-D-Man-(1->2)-alpha-D-Man-(1->3)-[alpha-D-Man-(1->2)-alpha-D-Man-(1->6)]-alpha-D-Man-(1->6)]-beta-D-Man-(1->4)-beta-D-GlcNAc-(1->4)-beta-D-GlcNAc)-L-asparaginyl-[protein] + UDP + H(+) [RHEA:61304]
Member: peptide-O-fucosyltransferase (EC 2.4.1.221). Genes: GAUT022908 (A0A1A9V1L9)
  L-seryl-[protein] + GDP-beta-L-fucose = 3-O-(alpha-L-fucosyl)-L-seryl-[protein] + GDP + H(+) [RHEA:63644]
  L-threonyl-[protein] + GDP-beta-L-fucose = 3-O-(alpha-L-fucosyl)-L-threonyl-[protein] + GDP + H(+) [RHEA:70491]
Member: polyprenal reductase (EC 1.3.1.94). Genes: GAUT041628 (A0A1A9VMF8)
  a di-trans,poly-cis-dolichal + NADP(+) = a di-trans,poly-cis-polyprenal + NADPH + H(+) [RHEA:80727]
Other members. Genes: GAUT000291 (A0A1A9UCX1), GAUT000849 (A0A1A9UDF6), GAUT003724 (A0A1A9UG39), GAUT003943 (A0A1A9UGD9), GAUT004305 (A0A1A9UGR0), GAUT005405 (A0A1A9UHX8), GAUT006171 (A0A1A9UIP2), GAUT006342 (A0A1A9UIV0), GAUT006357 (A0A1A9UIV5), GAUT006430 (A0A1A9UIX8), GAUT006468 (A0A1A9UJ03), GAUT010307 (A0A1A9UNF8), GAUT010368 (A0A1A9UNJ0), GAUT012038 (A0A1A9UQD6), GAUT013573 (A0A1A9US67), GAUT013669 (A0A1A9USB2), GAUT016006 (A0A1A9UUM9), GAUT020670 (A0A1A9UZD8), GAUT023891 (A0A1A9V2R5), GAUT028526 (A0A1A9V7P6), GAUT033552 (A0A1A9VD82), GAUT034392 (A0A1A9VE57), GAUT041407 (A0A1A9VM63), GAUT044223 (A0A1A9VQC5), GAUT045355 (A0A1A9VRP3), GAUT045816 (A0A1A9VS60), GAUT047057 (A0A1A9VTJ7)
